C5-Branched dibasic acid metabolism - Pseudoprevotella muciniphila
KEGG pathway alq00660
Organism: Pseudoprevotella muciniphila (Prokaryotes > Bacteria > Bacteroidota > Pseudoprevotella)
Derived from the reference map by orthology, which does not show that the pathway is active here.
Class: Metabolism > Carbohydrate metabolism

[Isoleucine biosynthesis, pyruvate => 2-oxobutanoate (module M00535, complete in this genome)]
1) Pyruvate => (R)-2-Methylmalate. Acetyl-CoA + Pyruvate + H2O <=> (R)-2-Methylmalate + CoA (R07399, EC 2.3.3.21). Catalysed by (R)-citramalate synthase: C7Y71_004325.
2) (R)-2-Methylmalate <=> 2-Methylmaleate. (R)-2-Methylmalate <=> 2-Methylmaleate + H2O (R03896, EC 4.2.1.35). Catalysed by 3-isopropylmalate/(R)-2-methylmalate dehydratase large subunit: leuC (C7Y71_004305); 3-isopropylmalate/(R)-2-methylmalate dehydratase small subunit: leuD (C7Y71_004320).
3) 2-Methylmaleate <=> D-erythro-3-Methylmalate. 2-Methylmaleate + H2O <=> D-erythro-3-Methylmalate (R03898, EC 4.2.1.35). Catalysed by 3-isopropylmalate/(R)-2-methylmalate dehydratase large subunit: leuC; 3-isopropylmalate/(R)-2-methylmalate dehydratase small subunit: leuD.
4) D-erythro-3-Methylmalate <=> 2-Oxobutanoate. 2-Oxobutanoate + CO2 + NADH + H+ <=> D-erythro-3-Methylmalate + NAD+ (R00994, EC 1.1.1.85). Catalysed by 3-isopropylmalate dehydrogenase: leuB (C7Y71_004330).

[Further reactions]
Pyruvate => (S)-2-Acetolactate. (S)-2-Acetolactate + CO2 <=> 2 Pyruvate (R00226, EC 2.2.1.6). Catalysed by acetolactate synthase I/II/III large subunit: ilvB (C7Y71_010905); acetolactate synthase I/III small subunit: ilvN (C7Y71_010910).

[Modules complete in this genome]
Isoleucine biosynthesis, pyruvate => 2-oxobutanoate (M00535)
